Path2Models BMID000000141432: Sphingolipid metabolism
Organism: Cyanidioschyzon merolae strain 10D
5 reactions and 3 genes.
The model assigns no subsystems; reactions are grouped by the KEGG pathway of their KEGG reaction, so a group may be only a fragment of its pathway. Arrows are two-way because the pipeline did not curate directions.

- AH2 + dioxygen + N-acyl-sphinganine <-> N-acylsphingosine + 2 H2O + an oxidized electron acceptor in the intracellular. R06519 (EC 1.14.-.-), encoded by CYME_CMP318C. KEGG R06519.
- H2O + lactosyl-N-acylsphingosine <-> beta-D-glucosyl-(1<->1)-ceramide + D-galactopyranose in the intracellular. R06099 (EC 3.2.1.23), encoded by CYME_CMP078C. KEGG R03355, R06099.
- H(+) + UDP + lactosyl-N-acylsphingosine <-> beta-D-glucosyl-(1<->1)-ceramide + UDP-alpha-D-galactose in the intracellular. UDP-galactose:beta-D-glucosyl-(1<->1)-ceramide beta-1,4-galactosyltransferase (EC 2.4.1.274, 2.4.1.275), encoded by CYME_CMP078C. KEGG R03354, R06276.
- (2S,3R)-2-azaniumyl-3-hydroxyoctadecyl phosphate <-> phosphoethanolamine + hexadecanal in the intracellular. Sphinganine-1-phosphate pamlmitaldehyde-lyase (EC 4.1.2.27), encoded by CYME_CMT631C. KEGG R02464.
- trans-hexadec-2-enal + phosphoethanolamine <-> sphingosine 1-phosphate in the intracellular. sphingosine-1-phosphate palmitaldehyde-lyase (phosphoethanolamine-forming) (EC 4.1.2.-, 4.1.2.27), encoded by CYME_CMT631C. KEGG R06516.